A KEGG organism pathway
Organism: Parathermosynechococcus lividus (Prokaryotes > Bacteria > Cyanobacteriota > Parathermosynechococcus)
Projected from a reference pathway through KEGG orthologs, so not all of it need apply to this organism.

[Reactions]
Dolichyl phosphate D-mannose + [Protein]-L-serine => (Man)1 (Ser/Thr)1. Dolichyl phosphate D-mannose + [Protein]-L-serine <=> Dolichyl phosphate + G13027 (R07620, EC 2.4.1.109). Catalysed by dolichyl-phosphate-mannose-protein mannosyltransferase: BRW62_00965.

This pathway is Mannose type O-glycan biosynthesis - Parathermosynechococcus lividus.
KEGG pathway slw00515
Class: Metabolism > Glycan biosynthesis and metabolism
